L-lysine degradation via saccharopine pathway in Deinococcus arenae

Class: Amino-acid degradation. Proteins placed by automatic annotation (unreviewed entries).

Sub-pathway: glutaryl-CoA from L-lysine
Step 6 of 6: dihydrolipoyllysine-residue succinyltransferase (EC 2.3.1.61). Genes: GCM10008956_39210 (A0A8H9LAK2)
  N(6)-[(R)-dihydrolipoyl]-L-lysyl-[protein] + succinyl-CoA = N(6)-[(R)-S(8)-succinyldihydrolipoyl]-L-lysyl-[protein] + CoA [RHEA:15213]
